Organism: Oceanospirillum sediminis. Proteins placed by automatic annotation (unreviewed entries).

Sub-pathway: iminoaspartate from L-aspartate (oxidase route)
Step 1 of 1: L-aspartate oxidase (EC 1.4.3.16). Genes: nadB (H4O21_02275, A0A839IJS9)
  L-aspartate + O2 = iminosuccinate + H2O2 [RHEA:25876]

Sub-pathway: quinolinate from iminoaspartate
Step 1 of 1: quinolinate synthase (EC 2.5.1.72). Genes: nadA (H4O21_17705, A0A839IU23)
  iminosuccinate + dihydroxyacetone phosphate = quinolinate + phosphate + 2 H2O + H(+) [RHEA:25888]

Sub-pathway: nicotinate D-ribonucleotide from quinolinate
Step 1 of 1: nicotinate-nucleotide diphosphorylase (carboxylating) (EC 2.4.2.19). Genes: H4O21_17595 (A0A839ISI2)
  nicotinate beta-D-ribonucleotide + CO2 + diphosphate = quinolinate + 5-phospho-alpha-D-ribose 1-diphosphate + 2 H(+) [RHEA:12733]

Sub-pathway: deamido-NAD(+) from nicotinate D-ribonucleotide
Step 1 of 1: nicotinate-nucleotide adenylyltransferase (EC 2.7.7.18). Genes: nadD (H4O21_02680, A0A839IK15)
  nicotinate beta-D-ribonucleotide + ATP + H(+) = deamido-NAD(+) + diphosphate [RHEA:22860]

Sub-pathway: NAD(+) from deamido-NAD(+) (ammonia route)
Step 1 of 1: NAD(+) synthase (EC 6.3.1.5). Genes: nadE (H4O21_23735, A0A839IZ36)
  deamido-NAD(+) + NH4(+) + ATP = AMP + diphosphate + NAD(+) + H(+) [RHEA:21188]

Pathway: NAD(+) biosynthesis (cofactor biosynthesis) in Oceanospirillum sediminis.
